# Peptidoglycan biosynthesis - Acinetobacter nosocomialis
KEGG pathway ano00550
Organism: Acinetobacter nosocomialis (Prokaryotes > Bacteria > other Gammaproteobacteria > Acinetobacter)
Derived from the reference map by orthology, which does not show that the pathway is active here.
Class: Metabolism > Glycan biosynthesis and metabolism

Peptidoglycan is a macromolecule made of long aminosugar strands cross-linked by short peptides. It forms the cell wall in bacteria surrounding the cytoplasmic membrane. The glycan strands are typically comprised of repeating N-acetylglucosamine (GlcNAc) and N-acetylmuramic acid (MurNAc) disaccharides. Each MurNAc is linked to a peptide of three to five amino acid residues. Disaccharide subunits are first assembled on the cytoplasmic side of the bacterial membrane on a polyisoprenoid anchor (lipid I and II). Polymerization of disaccharide subunits by transglycosylases and cross-linking of glycan strands by transpeptidases occur on the other side of the membrane. Bacterial cell wall biosynthesis inhibitors form a major class of antibiotics.

Reactions:
- UDP-N-acetyl-alpha-D-glucosamine => UDP-N-acetyl-3-(1-carboxyvinyl)-D-glucosamine. Phosphoenolpyruvate + UDP-N-acetyl-alpha-D-glucosamine <=> UDP-N-acetyl-3-(1-carboxyvinyl)-D-glucosamine + Orthophosphate (R00660, EC 2.5.1.7). Catalysed by UDP-N-acetylglucosamine 1-carboxyvinyltransferase: RR32_14900.
- UDP-N-acetyl-3-(1-carboxyvinyl)-D-glucosamine => UDP-N-acetylmuramate. UDP-N-acetylmuramate + NAD+ <=> UDP-N-acetyl-3-(1-carboxyvinyl)-D-glucosamine + NADH + H+ (R03191, EC 1.3.1.98). Catalysed by UDP-N-acetylmuramate dehydrogenase: RR32_07685.
- UDP-N-acetylmuramate => UDP-N-acetylmuramoyl-L-alanine. ATP + UDP-N-acetylmuramate + L-Alanine <=> ADP + Orthophosphate + UDP-N-acetylmuramoyl-L-alanine (R03193, EC 6.3.2.8). Catalysed by UDP-N-acetylmuramate--alanine ligase: murC (RR32_00745).
- UDP-N-acetylmuramoyl-L-alanine => UDP-N-acetylmuramoyl-L-alanyl-D-glutamate. ATP + UDP-N-acetylmuramoyl-L-alanine + D-Glutamate <=> ADP + Orthophosphate + UDP-N-acetylmuramoyl-L-alanyl-D-glutamate (R02783, EC 6.3.2.9). Catalysed by UDP-N-acetylmuramoylalanine--D-glutamate ligase: murD (RR32_16835).
- UDP-N-acetylmuramoyl-L-alanyl-gamma-D-glutamyl-L-lysine + D-Alanyl-D-alanine => UDPMurNAc(oyl-L-Ala-D-gamma-Glu-L-Lys-D-Ala-D-Ala). ATP + UDP-N-acetylmuramoyl-L-alanyl-gamma-D-glutamyl-L-lysine + D-Alanyl-D-alanine <=> ADP + Orthophosphate + UDPMurNAc(oyl-L-Ala-D-gamma-Glu-L-Lys-D-Ala-D-Ala) (R04573, EC 6.3.2.10). Catalysed by UDP-N-acetylmuramoyl-tripeptide--D-alanyl-D-alanine ligase: RR32_01580.
- UDPMurNAc(oyl-L-Ala-D-gamma-Glu-L-Lys-D-Ala-D-Ala) + di-trans,poly-cis-Undecaprenyl phosphate => MurAc(oyl-L-Ala-D-gamma-Glu-L-Lys-D-Ala-D-Ala)-diphospho-undecaprenol. UDPMurNAc(oyl-L-Ala-D-gamma-Glu-L-Lys-D-Ala-D-Ala) + di-trans,poly-cis-Undecaprenyl phosphate <=> UMP + MurAc(oyl-L-Ala-D-gamma-Glu-L-Lys-D-Ala-D-Ala)-diphospho-undecaprenol (R05629, EC 2.7.8.13). Catalysed by phospho-N-acetylmuramoyl-pentapeptide-transferase: RR32_01585.
- MurAc(oyl-L-Ala-D-gamma-Glu-L-Lys-D-Ala-D-Ala)-diphospho-undecaprenol => Undecaprenyl-diphospho-N-acetylmuramoyl-(N-acetylglucosamine)-L-alanyl-gamma-D-glutamyl-L-lysyl-D-alanyl-D-alanine. MurAc(oyl-L-Ala-D-gamma-Glu-L-Lys-D-Ala-D-Ala)-diphospho-undecaprenol + UDP-N-acetyl-alpha-D-glucosamine <=> Undecaprenyl-diphospho-N-acetylmuramoyl-(N-acetylglucosamine)-L-alanyl-gamma-D-glutamyl-L-lysyl-D-alanyl-D-alanine + UDP (R05662, EC 2.4.1.227). Catalysed by UDP-N-acetylglucosamine--N-acetylmuramyl-(pentapeptide) pyrophosphoryl-undecaprenol N-acetylglucosamine transferase: murG (RR32_00740).
- UDP-N-acetylmuramoyl-L-alanyl-D-glutamate => UDP-N-acetylmuramoyl-L-alanyl-gamma-D-glutamyl-meso-2,6-diaminopimelate. ATP + UDP-N-acetylmuramoyl-L-alanyl-D-glutamate + meso-2,6-Diaminoheptanedioate <=> ADP + Orthophosphate + UDP-N-acetylmuramoyl-L-alanyl-gamma-D-glutamyl-meso-2,6-diaminopimelate (R02788, EC 6.3.2.13). Catalysed by UDP-N-acetylmuramoyl-L-alanyl-D-glutamate--2,6-diaminopimelate ligase: RR32_01575.
- UDP-N-acetylmuramoyl-L-alanyl-gamma-D-glutamyl-meso-2,6-diaminopimelate + D-Alanyl-D-alanine => UDP-N-acetylmuramoyl-L-alanyl-D-glutamyl-6-carboxy-L-lysyl-D-alanyl-D-alanine. ATP + UDP-N-acetylmuramoyl-L-alanyl-gamma-D-glutamyl-meso-2,6-diaminopimelate + D-Alanyl-D-alanine <=> ADP + Orthophosphate + UDP-N-acetylmuramoyl-L-alanyl-D-glutamyl-6-carboxy-L-lysyl-D-alanyl-D-alanine (R04617, EC 6.3.2.10). Catalysed by UDP-N-acetylmuramoyl-tripeptide--D-alanyl-D-alanine ligase: RR32_01580.
- UDP-N-acetylmuramoyl-L-alanyl-D-glutamyl-6-carboxy-L-lysyl-D-alanyl-D-alanine + di-trans,poly-cis-Undecaprenyl phosphate => Undecaprenyl-diphospho-N-acetylmuramoyl-L-alanyl-D-glutamyl-meso-2,6-diaminopimeloyl-D-alanyl-D-alanine. UDP-N-acetylmuramoyl-L-alanyl-D-glutamyl-6-carboxy-L-lysyl-D-alanyl-D-alanine + di-trans,poly-cis-Undecaprenyl phosphate <=> UMP + Undecaprenyl-diphospho-N-acetylmuramoyl-L-alanyl-D-glutamyl-meso-2,6-diaminopimeloyl-D-alanyl-D-alanine (R05630, EC 2.7.8.13). Catalysed by phospho-N-acetylmuramoyl-pentapeptide-transferase: RR32_01585.
- Undecaprenyl-diphospho-N-acetylmuramoyl-L-alanyl-D-glutamyl-meso-2,6-diaminopimeloyl-D-alanyl-D-alanine => Undecaprenyl-diphospho-N-acetylmuramoyl-(N-acetylglucosamine)-L-alanyl-D-glutamyl-meso-2,6-diaminopimeloyl-D-alanyl-D-alanine. Undecaprenyl-diphospho-N-acetylmuramoyl-L-alanyl-D-glutamyl-meso-2,6-diaminopimeloyl-D-alanyl-D-alanine + UDP-N-acetyl-alpha-D-glucosamine <=> Undecaprenyl-diphospho-N-acetylmuramoyl-(N-acetylglucosamine)-L-alanyl-D-glutamyl-meso-2,6-diaminopimeloyl-D-alanyl-D-alanine + UDP (R05032, EC 2.4.1.227). Catalysed by UDP-N-acetylglucosamine--N-acetylmuramyl-(pentapeptide) pyrophosphoryl-undecaprenol N-acetylglucosamine transferase: murG.
- UDP-N-acetyl-3-(1-carboxyvinyl)-D-glucosamine => UDP-N-acetylmuramate. UDP-N-acetylmuramate + NADP+ <=> UDP-N-acetyl-3-(1-carboxyvinyl)-D-glucosamine + NADPH + H+ (R03192, EC 1.3.1.98). Catalysed by UDP-N-acetylmuramate dehydrogenase: RR32_07685.
- D-Alanine <=> D-Alanyl-D-alanine. ATP + 2 D-Alanine <=> ADP + Orthophosphate + D-Alanyl-D-alanine (R01150, EC 6.3.2.4). Catalysed by D-alanine-D-alanine ligase: RR32_00750.
- trans,trans-Farnesyl diphosphate => di-trans,poly-cis-Undecaprenyl diphosphate. trans,trans-Farnesyl diphosphate + 8 Isopentenyl diphosphate <=> di-trans,poly-cis-Undecaprenyl diphosphate + 8 Diphosphate (R06447, EC 2.5.1.31). Catalysed by undecaprenyl diphosphate synthase: RR32_07950.
- di-trans,poly-cis-Undecaprenyl diphosphate => di-trans,poly-cis-Undecaprenyl phosphate. di-trans,poly-cis-Undecaprenyl diphosphate + H2O <=> di-trans,poly-cis-Undecaprenyl phosphate + Orthophosphate (R05627, EC 3.6.1.27). Catalysed by undecaprenyl-diphosphatase: RR32_03555, RR32_13715; undecaprenyl-diphosphatase: RR32_15565, RR32_18075.

Other genes on the map:
- RR32_13210: peptidoglycan transglycosylase [K03814; EC 2.4.99.28]
- RR32_01600: penicillin-binding protein [K05366; EC 2.4.99.28, 3.4.16.4]
- RR32_06195: penicillin-binding protein [K05365; EC 2.4.99.28, 3.4.16.4]
- RR32_16830: cell division protein FtsW [K03588; EC 2.4.99.28]
- RR32_05840: rod shape-determining protein RodA [K05837; EC 2.4.99.28]
- RR32_13055: penicillin-binding protein [K05515; EC 3.4.16.4]
- RR32_01570: peptide ABC transporter permease [K03587; EC 3.4.16.4]
- RR32_05220: D-alanyl-D-alanine carboxypeptidase [K07258; EC 3.4.16.4]
- RR32_05450: D-alanyl-D-alanine carboxypeptidase [K07258; EC 3.4.16.4]

Compounds on the reference map, across all species:
UDP-N-acetyl-alpha-D-glucosamine; D-Alanine; trans,trans-Farnesyl diphosphate; UDP-N-acetylmuramoyl-L-alanyl-D-glutamate; D-Alanyl-D-alanine; UDP-N-acetylmuramate; UDP-N-acetylmuramoyl-L-alanine; di-trans,poly-cis-Undecaprenyl diphosphate; UDP-N-acetyl-3-(1-carboxyvinyl)-D-glucosamine; UDPMurNAc(oyl-L-Ala-D-gamma-Glu-L-Lys-D-Ala-D-Ala); MurAc(oyl-L-Ala-D-gamma-Glu-L-Lys-D-Ala-D-Ala)-diphospho-undecaprenol; UDP-N-acetylmuramoyl-L-alanyl-gamma-D-glutamyl-meso-2,6-diaminopimelate; UDP-N-acetylmuramoyl-L-alanyl-D-glutamyl-6-carboxy-L-lysyl-D-alanyl-D-alanine; UDP-N-acetylmuramoyl-L-alanyl-gamma-D-glutamyl-L-lysine; Undecaprenyl-diphospho-N-acetylmuramoyl-(N-acetylglucosamine)-L-alanyl-gamma-D-glutamyl-L-lysyl-D-alanyl-D-alanine; Undecaprenyl-diphospho-N-acetylmuramoyl-(N-acetylglucosamine)-L-alanyl-D-isoglutaminyl-L-lysyl-D-alanyl-D-alanine; Undecaprenyl-diphospho-N-acetylmuramoyl-(N-acetylglucosamine)-L-alanyl-D-isoglutaminyl-L-lysyl-(glycyl)5-D-alanyl-D-alanine; Crosslinked peptidoglycan; Undecaprenyl-diphospho-N-acetylmuramoyl-L-alanyl-D-glutamyl-meso-2,6-diaminopimeloyl-D-alanyl-D-alanine; Undecaprenyl-diphospho-N-acetylmuramoyl-(N-acetylglucosamine)-L-alanyl-D-glutamyl-meso-2,6-diaminopimeloyl-D-alanyl-D-alanine; Undecaprenyl-diphospho-N-acetylmuramoyl-(N-acetylglucosamine)-L-alanyl-D-isoglutaminyl-L-lysyl-(glycyl)-D-alanyl-D-alanine; Undecaprenyl-diphospho-N-acetylmuramoyl-(N-acetylglucosamine)-L-alanyl-D-isoglutaminyl-L-lysyl-(glycyl)3-D-alanyl-D-alanine; Undecaprenyl-diphospho-N-acetylmuramoyl-(N-acetylglucosamine)-L-alanyl-gamma-D-glutamyl-L-lysyl-(L-alanyl-L-alanyl)-D-alanyl-D-alanine; Undecaprenyl-diphospho-N-acetylmuramoyl-(N-acetylglucosamine)-L-alanyl-gamma-D-glutamyl-L-lysyl-(L-alanyl)-D-alanyl-D-alanine; di-trans,poly-cis-Undecaprenyl phosphate; di-trans,poly-cis-Undecaprenol; UDP-N-acetyl-alpha-D-muramoyl-L-alanyl-L-glutamate

Related pathways:
- D-Amino acid metabolism; Amino sugar and nucleotide sugar metabolism; Terpenoid backbone biosynthesis
